# Chryseobacterium piperi ATCC BAA-1782

Carbohydrate-active enzymes of this genome, by CAZy family (locus or protein name [GenBank protein]).
Taxonomy ID: 558152
Lineage: cellular organisms; Bacteria; Pseudomonadati; FCB group; Bacteroidota/Chlorobiota group; Bacteroidota; Flavobacteriia; Flavobacteriales; Weeksellaceae; Chryseobacterium group; Chryseobacterium
Glycoside Hydrolases (GH) in 52 proteins; GlycosylTransferases (GT) in 53 proteins; Polysaccharide Lyases (PL) in 2 proteins; Carbohydrate Esterases (CE) in 4 proteins; Carbohydrate-Binding Modules (CBM) in 13 proteins

GH2 (4): CJF12_04340 [ASW73596.1]; CJF12_14735 [ASW76498.1]; CJF12_07700 [ASW74185.1]; CJF12_04380 [ASW73601.1]
GH3 (4): CJF12_01175 [ASW73036.1]; CJF12_11655 [ASW74872.1]; CJF12_01835 [ASW73151.1]; CJF12_05680 [ATL75931.1]
GH5+CBM6 (1): CJF12_01940 [ASW73170.1]
GH13 (4): CJF12_07070 [ASW74078.1]; CJF12_17280 [ASW75849.1]; CJF12_18350 [ASW76037.1]; CJF12_19750 [ASW76287.1]
GH18 (1): CJF12_19220 [ASW76191.1]
GH18+CBM13 (1): CJF12_08025 [ASW74245.1]
GH18+CE4+GT2 (1): CJF12_08590 [ASW74340.1]
GH20 (2): CJF12_07720 [ASW74189.1]; CJF12_04300 [ASW73589.1]
GH23 (1): CJF12_09430 [ASW74481.1]
GH25 (1): CJF12_17845 [ASW75947.1]
GH29 (5): CJF12_01405 [ASW73075.1]; CJF12_18755 [ASW76538.1]; CJF12_04385 [ASW76368.1]; CJF12_05915 [ASW73877.1]; CJF12_13200 [ASW75143.1]
GH30 (1): CJF12_05685 [ASW73835.1]
GH31+CBM32 (1): CJF12_06415 [ASW73961.1]
GH35 (1): CJF12_12025 [ASW76465.1]
GH37 (1): CJF12_18145 [ASW75998.1]
GH73 (1): CJF12_03460 [ASW73439.1]
GH73+CBM50 (1): CJF12_19695 [ASW76277.1]
GH88 (2): CJF12_04365 [ASW73599.1]; CJF12_09985 [ASW74579.1]
GH92 (4): CJF12_11595 [ASW74860.1]; CJF12_13190 [ASW75141.1]; CJF12_13215 [ASW75146.1]; CJF12_19360 [ASW76215.1]
GH95 (2): CJF12_01340 [ASW73064.1]; CJF12_04345 [ASW73597.1]
GH97 (2): CJF12_07075 [ASW74079.1]; CJF12_13180 [ASW75139.1]
GH109 (1): CJF12_01290 [ASW73056.1]
GH125 (1): CJF12_13210 [ASW75145.1]
GH130 (1): CJF12_13220 [ASW75147.1]
GH144 (1): CJF12_01825 [ASW73149.1]
GH171 (1): CJF12_19845 [ASW76550.1]
GHnc (3): CJF12_10240 [ASW74624.1]; CJF12_11870 [ASW74909.1]; CJF12_01370 [ASW73069.1]
GT1 (1): CJF12_11925 [ASW74917.1]
GT1+GT1 (1): CJF12_01480 [ASW73086.1]
GT2 (23): CJF12_16660 [ASW75750.1]; CJF12_16520 [ASW76512.1]; CJF12_03355 [ASW73421.1]; CJF12_12715 [ASW75054.1]; CJF12_19020 [ASW76542.1]; CJF12_12720 [ASW75055.1]; CJF12_15900 [ASW75619.1]; CJF12_19070 [ASW76162.1]; CJF12_08020 [ASW74244.1]; CJF12_14125 [ASW75311.1]; CJF12_16480 [ASW75716.1]; CJF12_13115 [ASW75128.1]; CJF12_19100 [ASW76168.1]; CJF12_16030 [ASW75644.1]; CJF12_09755 [ASW74540.1]; CJF12_19075 [ASW76163.1]; CJF12_12765 [ASW75064.1]; CJF12_02970 [ASW73352.1]; CJF12_12740 [ASW75059.1]; CJF12_05005 [ASW73713.1]; CJF12_12785 [ASW75068.1]; CJF12_09100 [ASW74432.1]; CJF12_19010 [ASW76153.1]
GT4 (10): CJF12_14140 [ASW75313.1]; CJF12_12800 [ASW75071.1]; CJF12_02720 [ASW73308.1]; CJF12_19085 [ASW76165.1]; CJF12_04995 [ASW73711.1]; CJF12_11660 (BshA) [ASW74873.1]; CJF12_12790 [ASW75069.1]; CJF12_16510 [ASW75722.1]; CJF12_15475 [ASW75542.1]; CJF12_19005 [ATL76033.1]
GT5 (2): CJF12_02935 [ASW73346.1]; CJF12_10085 (fragment) [ASW74598.1]
GT8 (1): CJF12_12750 [ASW75061.1]
GT14 (2): CJF12_16960 [ASW76518.1]; CJF12_08470 [ASW76422.1]
GT19 (1): CJF12_16805 [ASW75777.1]
GT28 (1): CJF12_14775 (MurG) [ASW75415.1]
GT30 (1): CJF12_16650 [ASW75748.1]
GT32 (1): CJF12_02230 [ASW73224.1]
GT35 (1): CJF12_10150 [ASW74608.1]
GT51 (2): CJF12_01625 [ASW73112.1]; CJF12_13560 [ASW75210.1]
GT119 (2): CJF12_13470 [ASW75193.1]; CJF12_14780 [ASW75416.1]
GT122 (1): CJF12_16010 [ASW75641.1]
GTnc (2): CJF12_12735 [ASW75058.1]; CJF12_00285 [ASW72879.1]
PL8 (1): CJF12_04375 [ASW73600.1]
PL9 (1): CJF12_15420 [ASW75534.1]
CE4 (1): CJF12_15925 [ASW75624.1]
CE11 (1): CJF12_19165 [ASW76180.1]
CE14 (1): CJF12_16710 (Bshb1) [ASW75760.1]
CBM6 (1): CJF12_04350 [ASW73598.1]
CBM13 (2): CJF12_01350 [ASW73066.1]; CJF12_06345 [ASW73947.1]
CBM20+CBM20+GH77 (1): CJF12_11755 [ASW76464.1]
CBM32 (1): CJF12_04065 [ASW73546.1]
CBM48+GH13 (1): CJF12_02930 [ASW76350.1]
CBM50+CBM50+CBM50+CBM50 (1): CJF12_12620 [ASW75036.1]
CBM98+CBM48+GH13 (1): CJF12_15270 [ASW75506.1]